Organism: Chania multitudinisentens RB-25, genome GCF_000520015.2 (Gammaproteobacteria); 4 of 4 orthologous groups of one pathway present.

- SerA, Phosphoglycerate dehydrogenase (COG0111; EC 1.1.1.95): Z042_RS09145 (WP_024910013.1, 412 aa), Z042_RS12220 (WP_024914487.1, 377 aa), Z042_RS14770 (WP_024910916.1, 313 aa)
- SerC, Phosphoserine aminotransferase (COG1932; EC 2.6.1.52): Z042_RS18910 (WP_024911911.1, 361 aa)
- SerB, Phosphoserine phosphatase (COG0560; EC 3.1.3.3): Z042_RS00430 (WP_024912549.1, 219 aa), Z042_RS03405 (WP_024912792.1, 224 aa), Z042_RS10600 (WP_024913183.1, 218 aa), Z042_RS13005 (WP_024914206.1, 218 aa), Z042_RS23610 (WP_024912064.1, 325 aa)
- GlyA, Glycine/serine hydroxymethyltransferase (COG0112; EC 2.1.2.1): Z042_RS10715 (WP_024913161.1, 417 aa)

Pathway or system: Serine biosynthesis.
